Path2Models BMID000000140432: C5-Branched dibasic acid metabolism
Organism: Geobacillus kaustophilus (strain HTA426)
5 reactions and 11 genes.
The model assigns no subsystems; reactions are grouped by the KEGG pathway of their KEGG reaction, so a group may be only a fragment of its pathway. Arrows are two-way because the pipeline did not curate directions.

1. R03898 (MNXR15483_i), EC 4.2.1.35
   H2O + citraconate(2-) <=> D-erythro-3-methylmalate(2-)  (intracellular)
   Genes: GK2655 or GK2656

2. (2R,3S)-3-methylmalate:NAD+ oxidoreductase (MNXR14719_i), EC 1.1.1.85, 1.1.1.n5
   NADH(2-) + CO(2) + 2-oxobutanoate <=> D-erythro-3-methylmalate(2-) + NAD(+)  (intracellular)
   Genes: GK2657

3. (R)-2-Methylmalate hydro-lyase (MNXR7636_i), EC 4.2.1.35
   H2O + citraconate(2-) <=> D-citramalate(2-)  (intracellular)
   Genes: GK2655 or GK2656

4. pyruvate:pyruvate acetaldehydetransferase (decarboxylating) (MNXR392_i), EC 2.2.1.6, 4.1.3.18
   H(+) + 2 pyruvate <=> CO(2) + 2-acetyllactate  (intracellular)
   Genes: GK0373 or GK2660 or GK2661 or MetaCyc_GJO7_424_MONOMER or MetaCyc_GJO7_2755_MONOMER or MetaCyc_GJO7_2756_MONOMER

5. Itaconate:CoA ligase (ADP-forming) (MNXR3139_i), EC 6.2.1.5
   CoA + itaconate(2-) + ATP <=> itaconyl-CoA(5-) + ADP + phosphate  (intracellular)
   Genes: GK1208 or GK1209